Organism: Zea mays CML228
Source: MaizeGDB_E2P2_CML228 E2P2 pathway table (computationally predicted pathway/genome database)

Reactions in order:
1. L-phenylalanine + dioxygen + a reduced [NADPH-hemoprotein reductase] => N-hydroxy-L-phenylalanine + an oxidized [NADPH-hemoprotein reductase] + H2O + H+
   no enzyme is linked to this step in the database
2. N-hydroxy-L-phenylalanine + dioxygen + a reduced [NADPH-hemoprotein reductase] => N,N-dihydroxy-L-phenylalanine + an oxidized [NADPH-hemoprotein reductase] + H2O
   no enzyme is linked to this step in the database
3. H+ + N,N-dihydroxy-L-phenylalanine => (E)-phenylacetaldoxime + CO2 + H2O
   no enzyme is linked to this step in the database
4. (E)-phenylacetaldoxime + dioxygen + a reduced [NADPH-hemoprotein reductase] => 1-aci-nitro-2-ethylbenzene + an oxidized [NADPH-hemoprotein reductase] + H2O (EC 1.-.-.-)
   no enzyme is linked to this step in the database
5. 1-aci-nitro-2-ethylbenzene + glutathione => (Z)-1-(glutathione-S-yl)-2-phenyl-acetohydroximate + H2O (spontaneous)
6. (Z)-1-(glutathione-S-yl)-2-phenyl-acetohydroximate + H2O => (Z)-1-(glycylcystein-S-yl)-2-phenyl-acetohydroximate + L-glutamate (EC 3.4.19)
   enzyme: enzyme, encoded by Zm00022ab053910, Zm00022ab100570, Zm00022ab189480, Zm00022ab209280, Zm00022ab219790
7. (Z)-1-(glycylcystein-S-yl)-2-phenyl-acetohydroximate + H2O => H+ + (Z)-2-phenyl-1-thioacetohydroximate + L-seryl-glycine (EC 4.4.1)
   no enzyme is linked to this step in the database
8. UDP-α-D-glucose + (Z)-2-phenyl-1-thioacetohydroximate => desulfoglucotropeolin + UDP (EC 2.4.1.195)
   no enzyme is linked to this step in the database
9. desulfoglucotropeolin + 3'-phosphoadenylyl-sulfate => adenosine 3',5'-bisphosphate + H+ + glucotropeolin (EC 2.8.2.24)
   enzyme: aromatic desulfoglucosinolate sulfotransferase, encoded by Zm00022ab053630

Genes (6): Zm00022ab053910, Zm00022ab100570, Zm00022ab189480, Zm00022ab209280, Zm00022ab219790, Zm00022ab053630

Pathway name: glucosinolate biosynthesis from phenylalanine

Identifier: PWY-2821
Pathway class: Glucosinolate Biosynthesis
Evidence in the reference record: experimental
References: PMID 12049923, 15358770, 14871316, 19483696, 10799553, 11553739, 12060294

Summary (from the reference record of this pathway):
Glucosinolates are nitrogen and sulfur containing secondary metabolites found mainly in the order Capparales, which includes crop plants such as oilseed rape, and the model plant Arabidopsis of the Brassicaceae family. Glucosinolates play an important role in plant defense. They also give the typical sharp taste and odor to many members of the Brassicaceae family such as mustard. Glucosinolates are derived from amino acids including methionine, phenylalanine and tyrosine, and tryptophan, and are grouped into aliphatic, aromatic, and indolic glucosinolates, respectively. Most of our knowledge on glucosinolate metabolism came from studies in Arabidopsis. Arabidopsis accumulates over 30 different glucosinolates, of which the majority are aliphatic glucosinolates derived from chain elongated methionine (range from homomethionine to hexahomomethionine). The profile of these glucosinolates varies a lot among Arabidopsis ecotypes, a result of allelic variation of the genes involved in glucosinolate biosynthesis. The conversion of aldoxime to thiohydroximate in glucosinolate biosynthesis involves the incorporation of reduced sulfur. Cysteine was previously suggested to be the sulfur-donor. Recent evidence indicates, however, glutathione is more likely to be the sulfur-donating molecule [PMID 19483696].
